Protein lipoylation via endogenous pathway in Neolewinella litorea

Class: Protein modification. Proteins placed by automatic annotation (unreviewed entries).

Sub-pathway: protein N(6)-(lipoyl)lysine from octanoyl-[acyl-carrier-protein]
Step 1 of 2: lipoyl(octanoyl) transferase (EC 2.3.1.181). Genes: lipB (E4021_00195, A0A4S4NXQ3)
  octanoyl-[ACP] + L-lysyl-[protein] = N(6)-octanoyl-L-lysyl-[protein] + holo-[ACP] + H(+) [RHEA:17665]
Step 2 of 2: lipoyl synthase (EC 2.8.1.8). Genes: lipA (E4021_01385, A0A4S4NMV0)
  [[Fe-S] cluster scaffold protein carrying a second [4Fe-4S](2+) cluster] + N(6)-octanoyl-L-lysyl-[protein] + 2 oxidized [2Fe-2S]-[ferredoxin] + 2 S-adenosyl-L-methionine + 4 H(+) = [[Fe-S] cluster scaffold protein] + N(6)-[(R)-dihydrolipoyl]-L-lysyl-[protein] + 4 Fe(3+) + 2 hydrogen sulfide + 2 5'-deoxyadenosine + 2 L-methionine + 2 reduced [2Fe-2S]-[ferredoxin] [RHEA:16585]
